Organism: Vigna angularis
Source: PlantRegMap
Method: promoter scan with the factor's binding motif, no further support

Genes with the motif in their promoter (383):
Vang05g10200, Vang0010ss01800, Vang05g08160, Vang0176s00250, Vang0039ss01300, Vang2234s00010, Vang01g03630, Vang09g04910, Vang04g01160, Vang02g10640, Vang10g04390, Vang05g03990, Vang06g01030, Vang0408s00070, Vang0345s00060, Vang02g10090, Vang03g04900, Vang10g03160, Vang04g13770, Vang03g14940, Vang03g06010, Vang04g07250, Vang07g07940, Vang01g10030, Vang0076s00430,
Vang05g05340, Vang10g05720, Vang0076s00040, Vang0137s00170, Vang0560s00050, Vang11g14150, Vang0027ss00330, Vang0022ss04860, Vang0087s00160, Vang06g01860, Vang02g00590, Vang03g14420, Vang03g14890, Vang06g11020, Vang11g08200, Vang0045ss01360, Vang07g05400, Vang02g00280, Vang07g03240, Vang02g11760, Vang01g10850, Vang04g08560, Vang05g10440, Vang0021ss02130, Vang0200s00280,
Vang07g05090, Vang0878s00030, Vang0134s00030, Vang06g13080, Vang0051s00270, Vang02g14760, Vang0300s00040, Vang06g13100, Vang0021ss01750, Vang0510s00060, Vang04g06600, Vang06g01100, Vang02g10100, Vang1112s00020, Vang07g04110, Vang07g08010, Vang0137s00320, Vang07g04580, Vang0010ss03210, Vang06g18780, Vang11g03880, Vang10g04450, Vang03g11690, Vang0536s00030, Vang03g00730,
Vang03g13550, Vang0076s00500, Vang04g04660, Vang0022ss01600, Vang0845s00010, Vang08g03170, Vang0816s00030, Vang0021ss01820, Vang0346s00090, Vang0057ss00160, Vang11g14700, Vang03g15390, Vang11g03280, Vang0189s00270, Vang02g12630, Vang09g04640, Vang10g02470, Vang06g14790, Vang0062ss00210, Vang07g01400, Vang0661s00050, Vang02g02130, Vang0268s00250, Vang02g13380, Vang0372s00160,
Vang0032ss01460, Vang01g01790, Vang0522s00020, Vang04g01720, Vang03g01580, Vang0010ss01270, Vang2449s00010, Vang0774s00080, Vang0548s00020, Vang08g03790, Vang11g18440, Vang0648s00030, Vang0002ss02320, Vang0453s00160, Vang06g07990, Vang11g14170, Vang02g08770, Vang02g14210, Vang0126s00130, Vang11g15180, Vang0255s00040, Vang03g16610, Vang10g03220, Vang01g03840, Vang06g04700,
Vang04g10360, Vang01g10810, Vang0045ss01530, Vang0711s00030, Vang04g03700, Vang02g05860, Vang0387s00300, Vang05g08240, Vang0323s00130, Vang0632s00020, Vang03g07880, Vang03g10170, Vang03g06400, Vang0330s00040, Vang0171s00080, Vang04g00180, Vang0011ss00060, Vang0005s00300, Vang02g12980, Vang0179s00210, Vang0022ss00520, Vang08g02860, Vang02g00850, Vang0022ss03600, Vang0017s00500,
Vang0032ss02030, Vang03g03490, Vang08g01960, Vang01g10370, Vang0002ss01850, Vang11g13410, Vang10g01390, Vang10g03300, Vang09g03730, Vang0013ss00020, Vang06g04550, Vang0087s00070, Vang0489s00040, Vang02g11250, Vang05g00280, Vang0452s00130, Vang0954s00010, Vang0534s00040, Vang09g02670, Vang0982s00030, Vang0022ss04620, Vang04g00280, Vang0063ss00220, Vang01g17920, Vang0449s00060,
Vang0502s00010, Vang01g01070, Vang0109s00470, Vang0236s00230, Vang11g00700, Vang0038s00180, Vang11g13610, Vang09g06310, Vang0190s00290, Vang0058ss00470, Vang08g05030, Vang0076s00340, Vang0522s00040, Vang09g03300, Vang0335s00020, Vang01g09410, Vang0057ss01340, Vang0022ss03070, Vang11g09450, Vang05g00640, Vang04g06670, Vang0564s00020, Vang06g21080, Vang0155s00360, Vang0723s00030,
Vang0179s00290, Vang11g14480, Vang04g14970, Vang07g04370, Vang0021ss00180, Vang01g13120, Vang08g04080, Vang0786s00080, Vang0121s00590, Vang02g00670, Vang03g04090, Vang02g08660, Vang09g00700, Vang03g11620, Vang04g05550, Vang02g06750, Vang0149s00250, Vang04g16400, Vang03g07180, Vang01g10500, Vang0057ss01040, Vang11g14630, Vang03g03340, Vang04g09090, Vang03g07450,
Vang11g09650, Vang06g03360, Vang07g07170, Vang01g06770, Vang0069ss01940, Vang11g10410, Vang05g04580, Vang0772s00030, Vang07g00540, Vang0021ss00980, Vang0022ss03380, Vang04g16360, Vang0754s00020, Vang02g04270, Vang0045ss01800, Vang10g03920, Vang0069ss01420, Vang10g01630, Vang0318s00020, Vang0010ss01260, Vang02g15770, Vang09g08720, Vang0376s00040, Vang0961s00050, Vang11g09330,
Vang0039ss00670, Vang01g14870, Vang09g06730, Vang0064ss00540, Vang06g11770, Vang11g16460, Vang0984s00010, Vang0326s00040, Vang0027ss00530, Vang05g09550, Vang02g04090, Vang11g11860, Vang0819s00050, Vang0196s00070, Vang0476s00050, Vang05g09100, Vang04g04520, Vang10g04770, Vang06g05630, Vang0750s00020, Vang03g14530, Vang08g06280, Vang0063ss00820, Vang0022ss00470, Vang0069ss00670,
Vang1097s00020, Vang11g14220, Vang04g10600, Vang11g12380, Vang0010ss01570, Vang04g15090, Vang07g07910, Vang01g12550, Vang0183s00110, Vang0349s00160, Vang09g08840, Vang03g11370, Vang01g10190, Vang0330s00020, Vang06g05030, Vang02g09640, Vang02g10270, Vang0057ss00350, Vang02g10890, Vang01g15500, Vang0159s00290, Vang0276s00040, Vang0010ss02280, Vang04g03610, Vang07g06930,
Vang03g09190, Vang05g09920, Vang0623s00040, Vang10g04660, Vang0148s00320, Vang0273s00200, Vang02g13260, Vang0408s00180, Vang02g12030, Vang02g08350, Vang0017s00930, Vang06g04380, Vang0260s00160, Vang04g12550, Vang06g19780, Vang0076s00480, Vang0304s00150, Vang03g15030, Vang0039ss01110, Vang01g04190, Vang0033ss00090, Vang02g04510, Vang0069ss00560, Vang1225s00010, Vang0069ss00630,
Vang02g10760, Vang02g10810, Vang08g02430, Vang01g07670, Vang04g08930, Vang09g05100, Vang06g21820, Vang0045ss00850, Vang0477s00040, Vang01g10820, Vang08g04710, Vang07g07660, Vang03g04920, Vang10g01680, Vang11g09080, Vang11g10130, Vang05g06370, Vang0052ss00170, Vang11g10350, Vang01g17090, Vang01g12340, Vang07g01360, Vang0444s00030, Vang05g02740, Vang0478s00020,
Vang11g12000, Vang11g14580, Vang05g09290, Vang05g09940, Vang03g07350, Vang0788s00080, Vang05g03200, Vang11g09460, Vang0796s00030, Vang1384s00020, Vang0788s00030, Vang0268s00410, Vang09g05040, Vang08g02580, Vang03g04350, Vang0323s00010, Vang0017s00430, Vang11g04540, Vang07g07960, Vang0134s00060, Vang03g01810, Vang02g11480, Vang0062ss00750, Vang02g12850, Vang01g12330,
Vang0171s00020, Vang07g01780, Vang04g16620, Vang01g04150, Vang0002ss00030, Vang03g15410, Vang01g05840, Vang06g22660

Regulon: Vang09g03620 targets
